Lipid metabolism > fatty acid biosynthesis > acetyl-CoA carboxylation > polymeric acetyl-CoA carboxylase complex > carboxyltransferase subunit beta
Tripterygium wilfordii, MapMan bin assignment (PLAZA 5.0)

Identifier: 5.1.3.2.2
Parent bin: Lipid metabolism > fatty acid biosynthesis > acetyl-CoA carboxylation > polymeric acetyl-CoA carboxylase complex

Genes assigned to this bin (1):
- TWI59G1307
